Aeromonas_bestiarum_S24_bc24_testmultiplegenomes (TheMEMOLab/SalmonMicrobialGenomeAtlas_SMGA): Glutathione metabolism
Organism: Aeromonas bestiarum
8 reactions and 12 genes.

1. (5-Glutamyl)-peptide:amino-acid 5-glutamyltransferase
   L-3-Cyanoalanine + L-glutamate + H+ <-> gamma-Glutamyl-beta-cyanoalanine + H2O  (cytosol)
   Genes: Aeromonas_bestiarum_S24_bc24__testmultiplegenomes.RAST.CDS.1945

2. (5-Glutamyl)-peptide:amino-acid 5-glutamyltransferase
   L-3-Cyanoalanine + L-glutamate + 2 H+ -> gamma-Glutamyl-3-aminopropiononitrile + CO2 + H2O  (cytosol)
   Genes: Aeromonas_bestiarum_S24_bc24__testmultiplegenomes.RAST.CDS.1945

3. Alanyl Aminopeptidase (Cys-Gly), EC 3.4.11.1, 3.4.11.2, 3.4.11.23
   L-cysteinylglycine + H2O -> L-cysteine + Glycine  (cytosol)
   Genes: Aeromonas_bestiarum_S24_bc24__testmultiplegenomes.RAST.CDS.3968 or Aeromonas_bestiarum_S24_bc24__testmultiplegenomes.RAST.CDS.3372 or Aeromonas_bestiarum_S24_bc24__testmultiplegenomes.RAST.CDS.2838 or Aeromonas_bestiarum_S24_bc24__testmultiplegenomes.RAST.CDS.1275 or Aeromonas_bestiarum_S24_bc24__testmultiplegenomes.RAST.CDS.3372 or (Aeromonas_bestiarum_S24_bc24__testmultiplegenomes.RAST.CDS.3286 or Aeromonas_bestiarum_S24_bc24__testmultiplegenomes.RAST.CDS.3285)

4. Gamma-Glutamylcysteine Synthetase, EC 6.3.2.2
   ATP + L-cysteine + L-glutamate -> ADP + gamma-L-Glutamyl-L-cysteine + H+ + phosphate  (cytosol)
   Genes: Aeromonas_bestiarum_S24_bc24__testmultiplegenomes.RAST.CDS.4471

5. Glutathione Synthetase, EC 6.3.2.3
   ATP + gamma-L-Glutamyl-L-cysteine + Glycine -> ADP + Reduced glutathione + H+ + phosphate  (cytosol)
   Genes: Aeromonas_bestiarum_S24_bc24__testmultiplegenomes.RAST.CDS.1862

6. Glutathione Peroxidase
   2 Reduced glutathione + Hydrogen peroxide -> Oxidized glutathione + 2 H2O  (cytosol)
   Genes: Aeromonas_bestiarum_S24_bc24__testmultiplegenomes.RAST.CDS.4552 or Aeromonas_bestiarum_S24_bc24__testmultiplegenomes.RAST.CDS.2731

7. glutathione disulfide reductase
   2 Reduced glutathione + NADP+ <-> Oxidized glutathione + H+ + NADPH  (cytosol)
   Genes: Aeromonas_bestiarum_S24_bc24__testmultiplegenomes.RAST.CDS.594

8. Gamma-glutamyltransferase
   L-cysteinylglycine + L-glutamate -> Reduced glutathione + H2O  (cytosol)
   Genes: Aeromonas_bestiarum_S24_bc24__testmultiplegenomes.RAST.CDS.1945